Protoporphyrin-IX biosynthesis in Planctomyces bekefii

Class: Porphyrin-containing compound metabolism. Proteins placed by automatic annotation (unreviewed entries).

Sub-pathway: 5-aminolevulinate from L-glutamyl-tRNA(Glu)
Step 1 of 2: glutamyl-tRNA reductase (EC 1.2.1.70). Genes: hemA (E3A20_28670, A0A5C6M423)
  (S)-4-amino-5-oxopentanoate + tRNA(Glu) + NADP(+) = L-glutamyl-tRNA(Glu) + NADPH + H(+) [RHEA:12344]

Sub-pathway: coproporphyrinogen-III from 5-aminolevulinate
Step 1 of 4: porphobilinogen synthase (EC 4.2.1.24). Genes: E3A20_02640 (A0A5C6MDK5)
  2 5-aminolevulinate = porphobilinogen + 2 H2O + H(+) [RHEA:24064]
